Glycosphingolipid biosynthesis

Organism: Drosophila melanogaster
Source: Reactome R-DME-9840309; GO: glycosphingolipid biosynthetic process (GO:0006688)

Inferred computationally, by protein orthology, from the curated human pathway; names of forms and residue numbers follow that pathway's proteins.

Part of: Glycosphingolipid metabolism

PMID: 29747811, 29802621

Steps, following the curated links (steps without a link are placed after those that make their inputs):

1. UGCG transfers glucose to ceramide
Reaction: UDP-Glc [Golgi lumen] + CERA-d18 [Golgi membrane] -> GlcCer [Golgi membrane] + H+ [Golgi lumen] + UDP [Golgi lumen]
Catalyst: GlcT [Golgi membrane], ceramide glucosyltransferase activity (EC 2.4.1.80)
Where:
  UDP-Glc = UDP-alpha-D-glucose(2-)
  CERA-d18 = N-acylsphingosine
  GlcCer = beta-D-glucosyl-N-acylsphingosine
PMID: 14662772, 15799713, 23290777, 8643456
Leads to: step 2
Leads on, in another pathway, to: PLEKHA8 catalyzes transport of GlcCer to plasma membrane (in Glycosphingolipid transport)

2. B4GALT5/6 transfer Gal to GlcCer
Reaction: GlcCer [Golgi membrane] + UDP-Gal [Golgi lumen] -> H+ [Golgi lumen] + UDP [Golgi lumen] + LacCer-d18 [Golgi membrane]
Catalyst: B4GALT5/6 [Golgi membrane], UDP-galactose:glucosylceramide beta-1,4-galactosyltransferase activity (EC 2.4.1.274)
Where:
  UDP-Gal = UDP-alpha-D-galactose(2-)
  LacCer-d18 = beta-D-galactosyl-(1->4)-beta-D-glucosyl-(1<->1)-N-acylsphingosine
  B4GALT5/6 = any of B4GALT5:Mn2+, B4GALT6:Mn2+
  B4GALT5:Mn2+ = complex of Mn2+, Homologues of B4GALT5
  Homologues of B4GALT5 = any of beta4GalNAcTA(1-388), beta4GalNAcTB(1-388)
  B4GALT6:Mn2+ = complex of Homologues of B4GALT6, Mn2+
  Homologues of B4GALT6 = any of beta4GalNAcTA(1-382), beta4GalNAcTB(1-382)
PMID: 33673027, 24498430, 23882130
Leads to: step 5, step 3

3. A4GALT transfers galactose to LacCer
Reaction: UDP-Gal [Golgi lumen] + LacCer-d18 [Golgi membrane] -> Gb3Cer [Golgi membrane] + H+ [Golgi lumen] + UDP [Golgi lumen]
Catalyst: alpha4GT1 [Golgi membrane], lactosylceramide 4-alpha-galactosyltransferase activity (EC 2.4.1.228)
Where:
  Gb3Cer = alpha-D-galactosyl-(1->4)-beta-D-galactosyl-(1->4)-beta-D-glucosylceramide
PMID: 10748143, 12888565
Leads to: step 4

4. B3GALNT1 transfers GalNAc to Gb3Cer to form Gb4Cer
Reaction: Gb3Cer [Golgi membrane] + UDP-GalNAc [Golgi lumen] -> H+ [Golgi lumen] + UDP [Golgi lumen] + Gb4Cer [Golgi membrane]
Catalyst: Homologues of B3GALNT1 [Golgi membrane], galactosylgalactosylglucosylceramide beta-D-acetylgalactosaminyltransferase activity (EC 2.4.1.79)
Where:
  UDP-GalNAc = UDP-N-acetyl-D-galactosamine(2-)
  Gb4Cer = N-acetyl-beta-D-galactosaminyl-(1->3)-alpha-D-galactosyl-(1->4)-beta-D-galactosyl-(1->4)-beta-D-glucosyl-(1<->1')-ceramide
  Homologues of B3GALNT1 = any of CG8976 (CG30036)(1-331), Dmel\CG30037(1-331), GalT1(1-331), brn(1-331), EG:BACR37P7.1 (CG3038)(1-331)
PMID: 9582303, 10993897

5. B3GNT5 transfers GlcNAc to LacCer
Reaction: LacCer-d18 [Golgi membrane] + UDP-GlcNAc [Golgi lumen] -> Lc3Cer [Golgi membrane] + H+ [Golgi lumen] + UDP [Golgi lumen]
Catalyst: Homologues of B3GNT5 [Golgi membrane], lactosylceramide 1,3-N-acetyl-beta-D-glucosaminyltransferase activity (EC 2.4.1.206)
Where:
  UDP-GlcNAc = UDP-N-acetyl-alpha-D-glucosamine(2-)
  Lc3Cer = N-acetyl-beta-D-glucosaminyl-(1->3)-beta-D-galactosyl-(1->4)-beta-D-glucosylceramide(d18:1(4E))
  Homologues of B3GNT5 = any of CG8976 (CG30036), Dmel\CG30037, GalT1, brn, EG:BACR37P7.1 (CG3038)
PMID: 11283017, 20547865

6. CERK phosphorylates CERA to form C1P
Reaction: ATP [cytosol] + ceramide [plasma membrane] -> ADP [cytosol] + C1P [plasma membrane] + H+ [cytosol]
Catalyst: CERK [plasma membrane], ceramide kinase activity (EC 2.7.1.138)
Where:
  ceramide = N-acylsphingoid
  C1P = N-acylsphingosine 1-phosphate
PMID: 11956206, 21111813, 29269995
Follows, from another pathway: SMPD2 and 3 hydrolyze sphingomyelin (plasma membrane) (in Glycosphingolipid catabolism); GBA2 hydrolyzes GlcCer (plasma membrane) (in Glycosphingolipid catabolism)
Leads on, in another pathway, to: CPTP transports C1P from plasma membrane to Golgi membrane (in Glycosphingolipid transport)

7. UGT8 transfers Gal from UDP-Gal to CERA
Reaction: ceramide [endoplasmic reticulum membrane] + UDP-Gal [endoplasmic reticulum lumen] -> H+ [endoplasmic reticulum lumen] + GalCer [endoplasmic reticulum membrane] + UDP [endoplasmic reticulum lumen]
Catalyst: Homologues of UGT8 [endoplasmic reticulum membrane], N-acylsphingosine galactosyltransferase activity (EC 2.4.1.47)
Where:
  GalCer = galactosylceramide
  Homologues of UGT8 = any of Ugt37C1(21-541), Ugt50B3(21-541), Ugt305A1(21-541), Ugt35D1(21-541), Ugt303B2(21-541), Ugt303B1(21-541), Ugt303B3(21-541), Ugt49B2(21-541), Ugt37A3(21-541), Ugt37A2(21-541), Ugt303A1(21-541), Ugt304A1(21-541), Ugt35A1(21-541), Ugt35B1(21-541), Ugt35E2(21-541), Ugt35E1(21-541), Ugt302C1(21-541), Ugt302E1(21-541), Ugt302K1(21-541), Ugt35C1(21-541), Ugt37A1(21-541), Ugt36E1(21-541), Ugt36D1(21-541), Ugt36F1(21-541), Ugt301D1(21-541), Ugt37D1(21-541), Ugt37E1(21-541), Ugt37C2(21-541), Ugt307A1(21-541), Ugt37B1(21-541), Ugt36A1(21-541), Ugt316A1(21-541), Ugt317A1(21-541), Ugt49C1(21-541), Ugt49B1(21-541)
PMID: 9125199, 23290777, 9748263
Follows, from another pathway: SMPD2 and 3 hydrolyze sphingomyelin (plasma membrane) (in Glycosphingolipid catabolism); GBA2 hydrolyzes GlcCer (plasma membrane) (in Glycosphingolipid catabolism)
Leads on, in another pathway, to: CLN3 transports GalCer to plasma membrane (in Glycosphingolipid transport)

Members (45): CG30036, CG30037, CG3038, Cerk, GalT1, GlcT, Ugt301D1, Ugt302C1, Ugt302E1, Ugt302K1, Ugt303A1, Ugt303B1, Ugt303B2, Ugt303B3, Ugt304A1, Ugt305A1, Ugt307A1, Ugt316A1, Ugt317A1, Ugt35A1, Ugt35B1, Ugt35C1, Ugt35D1, Ugt35E1, Ugt35E2, Ugt36A1, Ugt36D1, Ugt36E1, Ugt36F1, Ugt37A1, Ugt37A2, Ugt37A3, Ugt37B1, Ugt37C1, Ugt37C2, Ugt37D1, Ugt37E1, Ugt49B1, Ugt49B2, Ugt49C1, Ugt50B3, alpha4GT1, beta4GalNAcTA, beta4GalNAcTB, brn